Organism: Asanoa ishikariensis. Proteins placed by automatic annotation (unreviewed entries).

Sub-pathway: 5-phospho-alpha-D-ribose 1-diphosphate from D-ribose 5-phosphate (route I)
Step 1 of 1: ribose-phosphate diphosphokinase (EC 2.7.6.1). Genes: prs (SAMN05421684_3100, A0A1H3QSL6)
  D-ribose 5-phosphate + ATP = 5-phospho-alpha-D-ribose 1-diphosphate + AMP + H(+) [RHEA:15609]

Pathway: 5-phospho-alpha-D-ribose 1-diphosphate biosynthesis (metabolic intermediate biosynthesis) in Asanoa ishikariensis.
